Organism: Anhinga rufa. Proteins placed by automatic annotation (unreviewed entries).

Sub-pathway: S-adenosyl-L-methionine from L-methionine
Step 1 of 1: methionine adenosyltransferase (EC 2.5.1.6). Genes: Mat2a (ANHRUF_R00016, A0A7L3GHR9)
  L-methionine + ATP + H2O = S-adenosyl-L-methionine + phosphate + diphosphate [RHEA:21080]

Pathway: S-adenosyl-L-methionine biosynthesis (amino-acid biosynthesis) in Anhinga rufa.
